Organism: Trochodendron aralioides
Source: MapMan bin assignment (PLAZA 5.0)

Genes assigned to this bin (2):
- TAR376G0176
- TAR625G1463

MapMan bin: RNA biosynthesis > transcriptional regulation > Homeobox  transcription factor superfamily > transcription factor (PHD)
Identifier: 15.5.3.8
Parent bin: RNA biosynthesis > transcriptional regulation > Homeobox  transcription factor superfamily
